Dimethylallyl diphosphate biosynthesis in Sus scrofa

Class: Isoprenoid biosynthesis. Proteins placed by automatic annotation (unreviewed entries).

Sub-pathway: dimethylallyl diphosphate from isopentenyl diphosphate
Step 1 of 1: isopentenyl-diphosphate Delta-isomerase (EC 5.3.3.2). Genes: IDI1 (A0A4X1T1T4)
  isopentenyl diphosphate = dimethylallyl diphosphate [RHEA:23284]
